Organism: Aspergillus novofumigatus IBT 16806. Proteins placed by automatic annotation (unreviewed entries).

Sub-pathway: protein N(6)-(lipoyl)lysine from octanoyl-[acyl-carrier-protein]
Step 1 of 2: lipoyl(octanoyl) transferase (EC 2.3.1.181). Genes: P174DRAFT_410377 (A0A2I1C213)
  octanoyl-[ACP] + L-lysyl-[protein] = N(6)-octanoyl-L-lysyl-[protein] + holo-[ACP] + H(+) [RHEA:17665]
Step 2 of 2: lipoyl synthase (EC 2.8.1.8). Genes: P174DRAFT_443654 (A0A2I1C256)
  [[Fe-S] cluster scaffold protein carrying a second [4Fe-4S](2+) cluster] + N(6)-octanoyl-L-lysyl-[protein] + 2 oxidized [2Fe-2S]-[ferredoxin] + 2 S-adenosyl-L-methionine + 4 H(+) = [[Fe-S] cluster scaffold protein] + N(6)-[(R)-dihydrolipoyl]-L-lysyl-[protein] + 4 Fe(3+) + 2 hydrogen sulfide + 2 5'-deoxyadenosine + 2 L-methionine + 2 reduced [2Fe-2S]-[ferredoxin] [RHEA:16585]

Pathway: protein lipoylation via endogenous pathway (protein modification) in Aspergillus novofumigatus IBT 16806.
